Organism: Colletotrichum fioriniae PJ7. Proteins placed by automatic annotation (unreviewed entries).

Other members. Genes: CFIO01_10797 (A0A010QZ43)

Pathway: N-glycan degradation (glycan metabolism) in Colletotrichum fioriniae PJ7.
